EMBL GEMs Actinomyces liubingyangii VUL4 1: Arginine and proline metabolism
Organism: Actinomyces liubingyangii VUL4 1
9 reactions and 5 genes.
The model file names no subsystems; reactions are grouped by the subsystem or pathway that their identifiers have in BiGG, VMH, KEGG or MetaCyc, so a group may be only a fragment of its pathway.

1. Aminopeptidase (pro-gly)
   H2O + L-Prolinylglycine -> Glycine + L-Proline  (cytosol)
   Genes: WP_073713379.1

2. Proline dehydrogenase, EC 1.5.99.8
   FAD + L-Proline -> 1-Pyrroline-5-carboxylate + FADH2 + H+  (cytosol)
   Genes: WP_073713094.1

3. 1-pyrroline-5-carboxylate dehydrogenase, EC 1.5.1.12
   1-Pyrroline-5-carboxylate + 2 H2O + NAD+ -> L-Glutamate + H+ + NADH  (cytosol)
   Genes: WP_073713094.1

4. N-acetylglutamate synthase, EC 2.3.1.1
   Acetyl-CoA + L-Glutamate -> N-Acetyl-L-glutamate + CoA + H+  (cytosol)

5. Pyrroline-5-carboxylate reductase, EC 1.5.1.2
   1-Pyrroline-5-carboxylate + 2 H+ + NADPH -> NADP+ + L-Proline  (cytosol)
   Genes: WP_083562973.1

6. Pyrroline-5-carboxylate reductase(nadh), EC 1.5.99.8
   1-Pyrroline-5-carboxylate + 2 H+ + NADH -> NAD+ + L-Proline  (cytosol)
   Genes: WP_083562973.1

7. Carbamoyl-phosphate synthase (glutamine-hydrolysing), EC 6.3.5.5
   2 ATP + L-Glutamine + H2O + Bicarbonate -> 2 ADP + Carbamoyl phosphate + L-Glutamate + 2 H+ + Phosphate  (cytosol)
   Genes: WP_073713426.1 or WP_073713427.1

8. L-glutamate 5-semialdehyde dehydratase (spontaneous)
   L-Glutamate 5-semialdehyde -> 1-Pyrroline-5-carboxylate + H+ + H2O  (cytosol)
   Genes: none (spontaneous)

9. Succinate-semialdehyde dehydrogenase (NAD), EC 1.2.1.24
   H2O + NAD+ + Succinic semialdehyde -> 2 H+ + NADH + Succinate  (cytosol)

Genes: WP_073713379.1, WP_073713426.1, WP_073713427.1, WP_073713094.1, WP_083562973.1